# Tryptophan metabolism - Macrobrachium nipponense (oriental river prawn)
KEGG pathway mnz00380
Organism: Macrobrachium nipponense (oriental river prawn) (Eukaryotes > Animals > other Arthropods > Crustaceans)
Derived from the reference map by orthology, which does not show that the pathway is active here.
Class: Metabolism > Amino acid metabolism

Tryptophan metabolism, tryptophan => kynurenine => 2-aminomuconate (module M00038, complete in this genome):
Step 1: L-Tryptophan => L-Formylkynurenine. L-Tryptophan + Oxygen <=> L-Formylkynurenine (R00678, EC 1.13.11.11). Catalysed by tryptophan 2,3-dioxygenase: vermilion (135202203).
Step 2: L-Formylkynurenine => L-Kynurenine. L-Formylkynurenine + H2O <=> Formate + L-Kynurenine (R01959, EC 3.5.1.9). Catalysed by arylformamidase: 135207463.
Step 3: L-Kynurenine => 3-Hydroxy-L-kynurenine. L-Kynurenine + Oxygen + NADPH + H+ <=> 3-Hydroxy-L-kynurenine + NADP+ + H2O (R01960, EC 1.14.13.9). Catalysed by kynurenine 3-monooxygenase: cn (135205046).
Step 4: 3-Hydroxy-L-kynurenine => 3-Hydroxyanthranilate. 3-Hydroxy-L-kynurenine + H2O <=> 3-Hydroxyanthranilate + L-Alanine (R02668, EC 3.7.1.3). Catalysed by kynureninase: 135214302, 135216022.
Step 5: 3-Hydroxyanthranilate => 2-Amino-3-carboxymuconate semialdehyde. 3-Hydroxyanthranilate + Oxygen <=> 2-Amino-3-carboxymuconate semialdehyde (R02665, EC 1.13.11.6). Catalysed by 3-hydroxyanthranilate 3,4-dioxygenase: 135195840.
Step 6: 2-Amino-3-carboxymuconate semialdehyde => 2-Aminomuconate semialdehyde. 2-Amino-3-carboxymuconate semialdehyde <=> 2-Aminomuconate semialdehyde + CO2 (R04323, EC 4.1.1.45). Catalysed by aminocarboxymuconate-semialdehyde decarboxylase: 135205799.
Step 7: 2-Aminomuconate semialdehyde => 2-Aminomuconate. 2-Aminomuconate semialdehyde + NAD+ + H2O <=> 2-Aminomuconate + H+ + NADH (R03889, EC 1.2.1.32). Catalysed by aminomuconate-semialdehyde dehydrogenase: 135215457.

Melatonin biosynthesis, animals, tryptophan => serotonin => melatonin (module M00037, partly present):
Step 1: L-Tryptophan => 5-Hydroxy-L-tryptophan. Tetrahydrobiopterin + L-Tryptophan + Oxygen <=> 5-Hydroxy-L-tryptophan + Dihydrobiopterin + H2O (R01814, EC 1.14.16.4). Catalysed by tryptophan 5-monooxygenase: Trhn (135196018).
Step 2: 5-Hydroxy-L-tryptophan => Serotonin. 5-Hydroxy-L-tryptophan <=> Serotonin + CO2 (R02701, EC 4.1.1.28). Catalysed by aromatic-L-amino-acid/L-tryptophan decarboxylase: 135215335.
Step 3: Serotonin => N-Acetylserotonin. Reaction R02911. No gene is listed for this step.
Step 4: N-Acetylserotonin => Melatonin. Reaction R03130. No gene is listed for this step.

Further reactions:
L-Tryptophan => Tryptamine. L-Tryptophan <=> Tryptamine + CO2 (R00685, EC 4.1.1.105, 4.1.1.28). Catalysed by aromatic-L-amino-acid/L-tryptophan decarboxylase: 135215335.
3-Hydroxyanthranilate => Cinnavalininate. 2 3-Hydroxyanthranilate + 4 Oxygen <=> Cinnavalininate + 2 Superoxide + 2 Hydrogen peroxide + 2 H+ (R02670, EC 1.11.1.6). Catalysed by catalase: 135205829.
Indole-3-acetaldehyde => Indole-3-acetate. Indole-3-acetaldehyde + NAD+ + H2O <=> Indole-3-acetate + NADH + H+ (R02678, EC 1.2.1.3). Catalysed by aldehyde dehydrogenase (NAD+): 135199003, 135213792, Aldh (135197990); aldehyde dehydrogenase family 9 member A1: 135226539; aldehyde dehydrogenase family 7 member A1: Aldh7A1 (135209160).
L-Formylkynurenine => Formylanthranilate. L-Formylkynurenine + H2O <=> Formylanthranilate + L-Alanine (R03936, EC 3.7.1.3). Catalysed by kynureninase: 135214302, 135216022.
Formylanthranilate => Anthranilate. Formylanthranilate + H2O <=> Formate + Anthranilate (R00988, EC 3.5.1.9). Catalysed by arylformamidase: 135207463.
L-Kynurenine => Anthranilate. L-Kynurenine + H2O <=> Anthranilate + L-Alanine (R00987, EC 3.7.1.3). Catalysed by kynureninase: 135214302, 135216022.
L-Kynurenine => 4-(2-Aminophenyl)-2,4-dioxobutanoate. L-Kynurenine + 2-Oxoglutarate <=> 4-(2-Aminophenyl)-2,4-dioxobutanoate + L-Glutamate (R01956, EC 2.6.1.7). Catalysed by kynurenine---oxoglutarate transaminase / cysteine-S-conjugate beta-lyase / glutamine---phenylpyruvate transaminase: Kyat (135201458); kynurenine/2-aminoadipate aminotransferase: 135202390, 135221099, 135224730, 135225697.
3-Hydroxy-L-kynurenine => 4-(2-Amino-3-hydroxyphenyl)-2,4-dioxobutanoate. 3-Hydroxy-L-kynurenine + 2-Oxoglutarate <=> 4-(2-Amino-3-hydroxyphenyl)-2,4-dioxobutanoate + L-Glutamate (R04171, EC 2.6.1.7). Catalysed by kynurenine---oxoglutarate transaminase / cysteine-S-conjugate beta-lyase / glutamine---phenylpyruvate transaminase: Kyat; kynurenine/2-aminoadipate aminotransferase: 135202390, 135221099, 135224730, 135225697.
2-Oxoadipate => Glutaryl-CoA. 2-Oxoadipate + CoA + NAD+ <=> Glutaryl-CoA + CO2 + NADH + H+ (R01933, EC 1.2.1.-). Catalysed by dihydrolipoyl dehydrogenase: 135224739; 2-oxoglutarate dehydrogenase E2 component (dihydrolipoamide succinyltransferase): 135216060; 2-oxoadipate dehydrogenase E1 component: 135216365.
Glutaryl-CoA => Crotonoyl-CoA. Glutaryl-CoA + Electron-transferring flavoprotein <=> Crotonoyl-CoA + Reduced electron-transferring flavoprotein + CO2 (R02488, EC 1.3.8.6). Catalysed by glutaryl-CoA dehydrogenase: 135206746.
Crotonoyl-CoA => (S)-3-Hydroxybutanoyl-CoA. (S)-3-Hydroxybutanoyl-CoA <=> Crotonoyl-CoA + H2O (R03026, EC 4.2.1.17). Catalysed by enoyl-CoA hydratase: 135196886; enoyl-CoA hydratase / long-chain 3-hydroxyacyl-CoA dehydrogenase: 135200987, Mtpalpha (135200989).
(S)-3-Hydroxybutanoyl-CoA => Acetoacetyl-CoA. (S)-3-Hydroxybutanoyl-CoA + NAD+ <=> Acetoacetyl-CoA + NADH + H+ (R01975, EC 1.1.1.35). Catalysed by 3-hydroxyacyl-CoA dehydrogenase: 135219087.
Acetoacetyl-CoA => Acetyl-CoA. 2 Acetyl-CoA <=> CoA + Acetoacetyl-CoA (R00238, EC 2.3.1.9). Catalysed by acetyl-CoA C-acetyltransferase: Acat1 (135200876), Acat2 (135216329).
5-Hydroxy-N-formylkynurenine => 5-Hydroxykynurenine. 5-Hydroxy-N-formylkynurenine + H2O <=> 5-Hydroxykynurenine + Formate (R04911, EC 3.5.1.9). Catalysed by arylformamidase: 135207463.
5-Hydroxykynurenine => 5-Hydroxykynurenamine. 5-Hydroxykynurenamine + CO2 <=> 5-Hydroxykynurenine (R04909, EC 4.1.1.28). Catalysed by aromatic-L-amino-acid/L-tryptophan decarboxylase: 135215335.
5-Hydroxyindoleacetaldehyde => 5-Hydroxyindoleacetate. 5-Hydroxyindoleacetaldehyde + NAD+ + H2O <=> 5-Hydroxyindoleacetate + H+ + NADH (R04903, EC 1.2.1.3). Catalysed by aldehyde dehydrogenase (NAD+): 135199003, 135213792, Aldh; aldehyde dehydrogenase family 9 member A1: 135226539; aldehyde dehydrogenase family 7 member A1: Aldh7A1.

Modules complete in this genome:
Tryptophan metabolism, tryptophan => kynurenine => 2-aminomuconate (M00038)
